Organism: Sorghum bicolor
Source: MapMan bin assignment (PLAZA 5.0)

Precursor polypeptide (4):
LOC8055863, LOC8065110, LOC8073952, LOC8083268

MapMan bin: Phytohormone action > signalling peptides > NCRP (non-cysteine-rich-peptide) category > PNP-peptide activity
Identifier: 11.10.1.12
Parent bin: Phytohormone action > signalling peptides > NCRP (non-cysteine-rich-peptide) category
Child terms with annotated genes: Phytohormone action > signalling peptides > NCRP (non-cysteine-rich-peptide) category > PNP-peptide activity > PNP precursor polypeptide (4)
